AGORA2 Catenibacterium mitsuokai ERR1022284: Peptide metabolism
Organism: Catenibacterium mitsuokai ERR1022284
18 reactions and 10 genes.

1. Hydrolysis of L-alanyl-L-aspartate (ALAASP1c), EC 3.4.11.23
   L-alanyl-L-aspartate + H2O <-> L-alanine + L-aspartate  (cytosol)
   Genes: (ERR1022284.contigs.RAST.CDS.658 or ERR1022284.contigs.RAST.CDS.571 or ERR1022284.contigs.RAST.CDS.5107 or ERR1022284.contigs.RAST.CDS.2133) or (ERR1022284.contigs.RAST.CDS.1331 or ERR1022284.contigs.RAST.CDS.243) or (ERR1022284.contigs.RAST.CDS.4286 or ERR1022284.contigs.RAST.CDS.1566 or ERR1022284.contigs.RAST.CDS.4635) or ERR1022284.contigs.RAST.CDS.1076
   MetaNetX MNXR63966

2. Hydrolysis of L-alanyl-L-glutamine (ALAGLN1c), EC 3.4.11.23
   L-alanyl-L-glutamine + H2O <-> L-alanine + L-glutamine  (cytosol)
   Genes: (ERR1022284.contigs.RAST.CDS.658 or ERR1022284.contigs.RAST.CDS.571 or ERR1022284.contigs.RAST.CDS.2133 or ERR1022284.contigs.RAST.CDS.5107) or (ERR1022284.contigs.RAST.CDS.1331 or ERR1022284.contigs.RAST.CDS.243) or (ERR1022284.contigs.RAST.CDS.4286 or ERR1022284.contigs.RAST.CDS.1566 or ERR1022284.contigs.RAST.CDS.4635) or ERR1022284.contigs.RAST.CDS.1076
   MetaNetX MNXR63967

3. Hydrolysis of L-alanyl-L-glutamate (ALAGLU1c), EC 3.4.11.23
   L-alanyl-L-glutamate + H2O <-> L-alanine + L-glutamate  (cytosol)
   Genes: (ERR1022284.contigs.RAST.CDS.658 or ERR1022284.contigs.RAST.CDS.5107 or ERR1022284.contigs.RAST.CDS.2133 or ERR1022284.contigs.RAST.CDS.571) or (ERR1022284.contigs.RAST.CDS.1331 or ERR1022284.contigs.RAST.CDS.243) or (ERR1022284.contigs.RAST.CDS.4286 or ERR1022284.contigs.RAST.CDS.1566 or ERR1022284.contigs.RAST.CDS.4635) or ERR1022284.contigs.RAST.CDS.1076
   MetaNetX MNXR46338

4. Hydrolysis of L-alanylglycine (ALAGLY1c), EC 3.4.11.23
   L-alanylglycine + H2O <-> L-alanine + Glycine  (cytosol)
   Genes: (ERR1022284.contigs.RAST.CDS.658 or ERR1022284.contigs.RAST.CDS.571 or ERR1022284.contigs.RAST.CDS.2133 or ERR1022284.contigs.RAST.CDS.5107) or (ERR1022284.contigs.RAST.CDS.1331 or ERR1022284.contigs.RAST.CDS.243) or (ERR1022284.contigs.RAST.CDS.4286 or ERR1022284.contigs.RAST.CDS.4635 or ERR1022284.contigs.RAST.CDS.1566) or ERR1022284.contigs.RAST.CDS.1076
   MetaNetX MNXR63968

5. Hydrolysis of L-alanyl-L-histidine (ALAHIS1c), EC 3.4.11.23
   L-alanyl-L-histidine + H2O <-> L-alanine + L-histidine  (cytosol)
   Genes: (ERR1022284.contigs.RAST.CDS.571 or ERR1022284.contigs.RAST.CDS.2133 or ERR1022284.contigs.RAST.CDS.5107 or ERR1022284.contigs.RAST.CDS.658) or (ERR1022284.contigs.RAST.CDS.243 or ERR1022284.contigs.RAST.CDS.1331) or (ERR1022284.contigs.RAST.CDS.4286 or ERR1022284.contigs.RAST.CDS.4635 or ERR1022284.contigs.RAST.CDS.1566) or ERR1022284.contigs.RAST.CDS.1076
   MetaNetX MNXR63969

6. Hydrolysis of L-alanyl-L-leucine (ALALEU1c), EC 3.4.11.23
   L-alanyl-L-leucine + H2O <-> L-alanine + L-leucine  (cytosol)
   Genes: (ERR1022284.contigs.RAST.CDS.658 or ERR1022284.contigs.RAST.CDS.571 or ERR1022284.contigs.RAST.CDS.5107 or ERR1022284.contigs.RAST.CDS.2133) or (ERR1022284.contigs.RAST.CDS.1331 or ERR1022284.contigs.RAST.CDS.243) or (ERR1022284.contigs.RAST.CDS.4635 or ERR1022284.contigs.RAST.CDS.1566 or ERR1022284.contigs.RAST.CDS.4286) or ERR1022284.contigs.RAST.CDS.1076
   MetaNetX MNXR14387

7. Hydrolysis of L-alanyl-L-threonine (ALATHR1c), EC 3.4.11.23
   L-alanyl-L-threonine + H2O <-> L-alanine + L-threonine  (cytosol)
   Genes: (ERR1022284.contigs.RAST.CDS.658 or ERR1022284.contigs.RAST.CDS.571 or ERR1022284.contigs.RAST.CDS.2133 or ERR1022284.contigs.RAST.CDS.5107) or (ERR1022284.contigs.RAST.CDS.243 or ERR1022284.contigs.RAST.CDS.1331) or (ERR1022284.contigs.RAST.CDS.4286 or ERR1022284.contigs.RAST.CDS.1566 or ERR1022284.contigs.RAST.CDS.4635) or ERR1022284.contigs.RAST.CDS.1076
   MetaNetX MNXR80879

8. Hydrolysis of L-methionyl-L-alanine (METALA1c), EC 3.4.11.23
   H2O + L-methionyl-L-alanine <-> L-alanine + L-methionine  (cytosol)
   Genes: (ERR1022284.contigs.RAST.CDS.571 or ERR1022284.contigs.RAST.CDS.5107 or ERR1022284.contigs.RAST.CDS.2133 or ERR1022284.contigs.RAST.CDS.658) or (ERR1022284.contigs.RAST.CDS.1331 or ERR1022284.contigs.RAST.CDS.243) or (ERR1022284.contigs.RAST.CDS.4286 or ERR1022284.contigs.RAST.CDS.4635 or ERR1022284.contigs.RAST.CDS.1566) or ERR1022284.contigs.RAST.CDS.1076
   MetaNetX MNXR80876

9. Hydrolysis of Glycyl-L-methionine (GLYMET1c), EC 3.4.11.23
   Glycyl-L-methionine + H2O <-> Glycine + L-methionine  (cytosol)
   Genes: (ERR1022284.contigs.RAST.CDS.658 or ERR1022284.contigs.RAST.CDS.5107 or ERR1022284.contigs.RAST.CDS.2133 or ERR1022284.contigs.RAST.CDS.571) or (ERR1022284.contigs.RAST.CDS.243 or ERR1022284.contigs.RAST.CDS.1331) or (ERR1022284.contigs.RAST.CDS.4635 or ERR1022284.contigs.RAST.CDS.1566 or ERR1022284.contigs.RAST.CDS.4286) or ERR1022284.contigs.RAST.CDS.1076
   MetaNetX MNXR63965

10. Hydrolysis of Glycyl-L-asparagine (GLYASN1c), EC 3.4.11.23
   Glycyl-L-asparagine + H2O <-> L-asparagine + Glycine  (cytosol)
   Genes: (ERR1022284.contigs.RAST.CDS.2133 or ERR1022284.contigs.RAST.CDS.5107 or ERR1022284.contigs.RAST.CDS.571 or ERR1022284.contigs.RAST.CDS.658) or (ERR1022284.contigs.RAST.CDS.243 or ERR1022284.contigs.RAST.CDS.1331) or (ERR1022284.contigs.RAST.CDS.4286 or ERR1022284.contigs.RAST.CDS.4635 or ERR1022284.contigs.RAST.CDS.1566) or ERR1022284.contigs.RAST.CDS.1076
   MetaNetX MNXR63971

11. Hydrolysis of Glycyl-L-aspartate (GLYASP1c), EC 3.4.11.23
   Glycyl-L-aspartate + H2O <-> L-aspartate + Glycine  (cytosol)
   Genes: (ERR1022284.contigs.RAST.CDS.5107 or ERR1022284.contigs.RAST.CDS.2133 or ERR1022284.contigs.RAST.CDS.571 or ERR1022284.contigs.RAST.CDS.658) or (ERR1022284.contigs.RAST.CDS.243 or ERR1022284.contigs.RAST.CDS.1331) or (ERR1022284.contigs.RAST.CDS.4286 or ERR1022284.contigs.RAST.CDS.1566 or ERR1022284.contigs.RAST.CDS.4635) or ERR1022284.contigs.RAST.CDS.1076
   MetaNetX MNXR63975

12. Hydrolysis of Glycyl-L-glutamine (GLYGLN1c), EC 3.4.11.23
   Glycyl-L-glutamine + H2O <-> L-glutamine + Glycine  (cytosol)
   Genes: (ERR1022284.contigs.RAST.CDS.2133 or ERR1022284.contigs.RAST.CDS.5107 or ERR1022284.contigs.RAST.CDS.571 or ERR1022284.contigs.RAST.CDS.658) or (ERR1022284.contigs.RAST.CDS.243 or ERR1022284.contigs.RAST.CDS.1331) or (ERR1022284.contigs.RAST.CDS.1566 or ERR1022284.contigs.RAST.CDS.4635 or ERR1022284.contigs.RAST.CDS.4286) or ERR1022284.contigs.RAST.CDS.1076
   MetaNetX MNXR63972

13. Hydrolysis of Glycyl-L-glutamate (GLYGLU1c), EC 3.4.11.23
   Glycyl-L-glutamate + H2O <-> L-glutamate + Glycine  (cytosol)
   Genes: (ERR1022284.contigs.RAST.CDS.658 or ERR1022284.contigs.RAST.CDS.571 or ERR1022284.contigs.RAST.CDS.2133 or ERR1022284.contigs.RAST.CDS.5107) or (ERR1022284.contigs.RAST.CDS.243 or ERR1022284.contigs.RAST.CDS.1331) or (ERR1022284.contigs.RAST.CDS.1566 or ERR1022284.contigs.RAST.CDS.4635 or ERR1022284.contigs.RAST.CDS.4286) or ERR1022284.contigs.RAST.CDS.1076
   MetaNetX MNXR63973

14. Hydrolysis of Glycylleucine (GLYLEUHYDROc), EC 3.4.11.2
   Glycylleucine + H2O <-> Glycine + L-leucine  (cytosol)
   Genes: (ERR1022284.contigs.RAST.CDS.571 or ERR1022284.contigs.RAST.CDS.2133 or ERR1022284.contigs.RAST.CDS.5107 or ERR1022284.contigs.RAST.CDS.658) or (ERR1022284.contigs.RAST.CDS.243 or ERR1022284.contigs.RAST.CDS.1331) or (ERR1022284.contigs.RAST.CDS.4286 or ERR1022284.contigs.RAST.CDS.4635 or ERR1022284.contigs.RAST.CDS.1566) or ERR1022284.contigs.RAST.CDS.1076
   MetaNetX MNXR100349

15. Hydrolysis of Glycylphenylalanine (GLYPHEHYc), EC 3.4.11.2
   Glycylphenylalanine + H2O <-> Glycine + L-phenylalanine  (cytosol)
   Genes: (ERR1022284.contigs.RAST.CDS.658 or ERR1022284.contigs.RAST.CDS.2133 or ERR1022284.contigs.RAST.CDS.5107 or ERR1022284.contigs.RAST.CDS.571) or (ERR1022284.contigs.RAST.CDS.1331 or ERR1022284.contigs.RAST.CDS.243) or (ERR1022284.contigs.RAST.CDS.4635 or ERR1022284.contigs.RAST.CDS.1566 or ERR1022284.contigs.RAST.CDS.4286) or ERR1022284.contigs.RAST.CDS.1076
   MetaNetX MNXR100357

16. Hydrolysis of Prolylglycine (GLYPROPRO1c), EC 3.4.13.18
   Glycylproline + H2O <-> Glycine + L-proline  (cytosol)
   Genes: (ERR1022284.contigs.RAST.CDS.2133 or ERR1022284.contigs.RAST.CDS.5107 or ERR1022284.contigs.RAST.CDS.571 or ERR1022284.contigs.RAST.CDS.658) or (ERR1022284.contigs.RAST.CDS.1331 or ERR1022284.contigs.RAST.CDS.243) or (ERR1022284.contigs.RAST.CDS.4635 or ERR1022284.contigs.RAST.CDS.1566 or ERR1022284.contigs.RAST.CDS.4286) or ERR1022284.contigs.RAST.CDS.1076
   MetaNetX MNXR100360

17. Hydrolysis of Glycyl-L-tyrosine (GLYTYR1c), EC 3.4.11.23
   Glycyl-L-tyrosine + H2O <-> Glycine + L-tyrosine  (cytosol)
   Genes: (ERR1022284.contigs.RAST.CDS.658 or ERR1022284.contigs.RAST.CDS.571 or ERR1022284.contigs.RAST.CDS.2133 or ERR1022284.contigs.RAST.CDS.5107) or (ERR1022284.contigs.RAST.CDS.243 or ERR1022284.contigs.RAST.CDS.1331) or (ERR1022284.contigs.RAST.CDS.1566 or ERR1022284.contigs.RAST.CDS.4635 or ERR1022284.contigs.RAST.CDS.4286) or ERR1022284.contigs.RAST.CDS.1076
   MetaNetX MNXR29607

18. Gly-Cys aminopeptidase (AMPTASEGC)
   Gly-Cys + H2O -> L-cysteine + Glycine  (cytosol)
   Genes: (ERR1022284.contigs.RAST.CDS.658 or ERR1022284.contigs.RAST.CDS.5107 or ERR1022284.contigs.RAST.CDS.2133 or ERR1022284.contigs.RAST.CDS.571) or (ERR1022284.contigs.RAST.CDS.1331 or ERR1022284.contigs.RAST.CDS.243) or (ERR1022284.contigs.RAST.CDS.4635 or ERR1022284.contigs.RAST.CDS.1566 or ERR1022284.contigs.RAST.CDS.4286) or ERR1022284.contigs.RAST.CDS.1076
   MetaNetX MNXR29604

Genes: ERR1022284.contigs.RAST.CDS.658, ERR1022284.contigs.RAST.CDS.571, ERR1022284.contigs.RAST.CDS.5107, ERR1022284.contigs.RAST.CDS.2133, ERR1022284.contigs.RAST.CDS.1331, ERR1022284.contigs.RAST.CDS.243, ERR1022284.contigs.RAST.CDS.4286, ERR1022284.contigs.RAST.CDS.1566, ERR1022284.contigs.RAST.CDS.4635, ERR1022284.contigs.RAST.CDS.1076